A KEGG organism pathway
Organism: Thiorhodovibrio litoralis (Prokaryotes > Bacteria > other Gammaproteobacteria > Thiorhodovibrio)
The steps and any description are KEGG's general ones. This genome's genes are matched to them by orthology.

Reaction sequence 1 (genes listed for only part of it):
1) D-Erythrose 4-phosphate <=> 4-Phospho-D-erythronate. Reaction R01825. No gene is listed for this step.
2) 4-Phospho-D-erythronate <=> 2-Oxo-3-hydroxy-4-phosphobutanoate. Reaction R04210. No gene is listed for this step.
3) 2-Oxo-3-hydroxy-4-phosphobutanoate <=> O-Phospho-4-hydroxy-L-threonine. O-Phospho-4-hydroxy-L-threonine + 2-Oxoglutarate <=> 2-Oxo-3-hydroxy-4-phosphobutanoate + L-Glutamate (R05085, EC 2.6.1.52). Catalysed by phosphoserine aminotransferase: serC (Thiosp_02609).
4) O-Phospho-4-hydroxy-L-threonine => 2-Amino-3-oxo-4-phosphonooxybutyrate. O-Phospho-4-hydroxy-L-threonine + NAD+ <=> 2-Amino-3-oxo-4-phosphonooxybutyrate + NADH + H+ (R05681, EC 1.1.1.262). Catalysed by 4-hydroxythreonine-4-phosphate dehydrogenase: pdxA (Thiosp_02794).
5) 2-Amino-3-oxo-4-phosphonooxybutyrate => 3-Amino-2-oxopropyl phosphate. 2-Amino-3-oxo-4-phosphonooxybutyrate <=> 3-Amino-2-oxopropyl phosphate + CO2 (R07406, EC 1.1.1.262). Catalysed by 4-hydroxythreonine-4-phosphate dehydrogenase: pdxA.
6) 3-Amino-2-oxopropyl phosphate => Pyridoxine phosphate. 3-Amino-2-oxopropyl phosphate + 1-Deoxy-D-xylulose 5-phosphate <=> Pyridoxine phosphate + Orthophosphate + 2 H2O (R05838, EC 2.6.99.2). Catalysed by pyridoxine 5-phosphate synthase: pdxJ (Thiosp_02598).
7) Pyridoxine phosphate => Pyridoxal phosphate. Pyridoxine phosphate + Oxygen <=> Hydrogen peroxide + Pyridoxal phosphate (R00278, EC 1.4.3.5). Catalysed by pyridoxamine 5'-phosphate oxidase: pdxH (Thiosp_03618).

Further reactions:
O-Phospho-4-hydroxy-L-threonine => 4-Hydroxy-L-threonine. O-Phospho-4-hydroxy-L-threonine + H2O <=> 4-Hydroxy-L-threonine + Orthophosphate (R05086, EC 4.2.3.1). Catalysed by threonine synthase: thrC (Thiosp_03092).
Pyridoxine <=> Pyridoxal. Pyridoxine + Oxygen <=> Pyridoxal + Hydrogen peroxide (R01711, EC 1.4.3.5). Catalysed by pyridoxamine 5'-phosphate oxidase: pdxH.
Pyridoxamine phosphate => Pyridoxal phosphate. Pyridoxamine phosphate + H2O + Oxygen <=> Pyridoxal phosphate + Ammonia + Hydrogen peroxide (R00277, EC 1.4.3.5). Catalysed by pyridoxamine 5'-phosphate oxidase: pdxH.
Pyridoxamine <=> Pyridoxal. Pyridoxamine + H2O + Oxygen <=> Pyridoxal + Ammonia + Hydrogen peroxide (R01710, EC 1.4.3.5). Catalysed by pyridoxamine 5'-phosphate oxidase: pdxH.

This pathway is Vitamin B6 metabolism - Thiorhodovibrio litoralis.
KEGG pathway tlr00750
Class: Metabolism > Metabolism of cofactors and vitamins
